MapMan bin: RNA processing > organelle machinery > RNA modification > C-to-U RNA editing > PPR-type RNA editing factor activities > RNA editing factor (AEF1)
Species: Glycine max
Database: MapMan bin assignment (MapMan store resource 533)
Identifier: 16.6.2.2.4.43
Parent bin: RNA processing > organelle machinery > RNA modification > C-to-U RNA editing > PPR-type RNA editing factor activities

Genes assigned to this bin (2):
- LOC100798734 (pentatricopeptide repeat-containing protein At3g22150, chloroplastic)
- glyma.02g309700
